UDP-alpha-D-glucuronate biosynthesis in Seinonella peptonophila

Class: Nucleotide-sugar biosynthesis. Proteins placed by automatic annotation (unreviewed entries).

Sub-pathway: UDP-alpha-D-glucuronate from UDP-alpha-D-glucose
Step 1 of 1: UDP-glucose 6-dehydrogenase (EC 1.1.1.22). Genes: SAMN05444392_1143 (A0A1M5AHA6)
  UDP-alpha-D-glucose + 2 NAD(+) + H2O = UDP-alpha-D-glucuronate + 2 NADH + 3 H(+) [RHEA:23596]
